NAD(+) biosynthesis in Anoxybacter fermentans

Class: Cofactor biosynthesis. Proteins placed by automatic annotation (unreviewed entries).

Sub-pathway: iminoaspartate from L-aspartate (oxidase route)
Step 1 of 1: L-aspartate oxidase (EC 1.4.3.16). Genes: BBF96_15530 (A0A3Q9HSG4)
  L-aspartate + O2 = iminosuccinate + H2O2 [RHEA:25876]

Sub-pathway: quinolinate from iminoaspartate
Step 1 of 1: quinolinate synthase (EC 2.5.1.72). Genes: nadA (BBF96_15525, A0A3Q9HSA9)
  iminosuccinate + dihydroxyacetone phosphate = quinolinate + phosphate + 2 H2O + H(+) [RHEA:25888]

Sub-pathway: nicotinate D-ribonucleotide from quinolinate
Step 1 of 1: nicotinate-nucleotide diphosphorylase (carboxylating) (EC 2.4.2.19). Genes: BBF96_15535 (A0A3Q9HSJ0)
  nicotinate beta-D-ribonucleotide + CO2 + diphosphate = quinolinate + 5-phospho-alpha-D-ribose 1-diphosphate + 2 H(+) [RHEA:12733]

Sub-pathway: deamido-NAD(+) from nicotinate D-ribonucleotide
Step 1 of 1: nicotinate-nucleotide adenylyltransferase (EC 2.7.7.18). Genes: nadD (BBF96_07290, A0A3Q9HQ69)
  nicotinate beta-D-ribonucleotide + ATP + H(+) = deamido-NAD(+) + diphosphate [RHEA:22860]

Sub-pathway: NAD(+) from deamido-NAD(+) (ammonia route)
Step 1 of 1: NAD(+) synthase (EC 6.3.1.5). Genes: nadE (BBF96_12405, A0A3Q9HRS1)
  deamido-NAD(+) + NH4(+) + ATP = AMP + diphosphate + NAD(+) + H(+) [RHEA:21188]
